Predicted complex AMMECR1-CLP1-PCF11-PHLDA2 and others
Organism: Homo sapiens
Complex Portal accession: CPX-13768

Components:
PCF11 (Pre-mRNA cleavage complex 2 protein Pcf11, UniProt O94913)
PHLDA2 (Pleckstrin homology-like domain family A member 2, UniProt Q53GA4)
TSEN54 (tRNA-splicing endonuclease subunit Sen54, UniProt Q7Z6J9)
TSEN2 (tRNA-splicing endonuclease subunit Sen2, UniProt Q8NCE0)
CLP1 (Polyribonucleotide 5'-hydroxyl-kinase Clp1, UniProt Q92989)
TSEN34 (tRNA-splicing endonuclease subunit Sen34, UniProt Q9BSV6)
AMMECR1 (Nuclear protein AMMECR1, UniProt Q9Y4X0)

hu.MAP: huMAP3_04582.1
Evidence: machine learning method evidence used in automatic assertion (ECO:0008004)